A KEGG organism pathway
Organism: Thermococcus profundus (Prokaryotes > Archaea > Methanobacteriota > Thermococcus)
Derived from the reference map by orthology, which does not show that the pathway is active here.

Reactions
  Acetoacetyl-[acp] <=> (3R)-3-Hydroxybutanoyl-[acyl-carrier protein]. (3R)-3-Hydroxybutanoyl-[acyl-carrier protein] + NADP+ <=> Acetoacetyl-[acp] + NADPH + H+ (R04533, EC 1.1.1.100). Catalysed by 3-oxoacyl-[acyl-carrier protein] reductase: A3L09_06280, A3L09_06420.
  3-Oxohexanoyl-[acp] <=> (3R)-3-Hydroxyhexanoyl-[acyl-carrier protein]. (3R)-3-Hydroxyhexanoyl-[acyl-carrier protein] + NADP+ <=> 3-Oxohexanoyl-[acp] + NADPH + H+ (R04953, EC 1.1.1.100). Catalysed by 3-oxoacyl-[acyl-carrier protein] reductase: A3L09_06280, A3L09_06420.
  3-Oxooctanoyl-[acp] <=> (3R)-3-Hydroxyoctanoyl-[acyl-carrier protein]. (3R)-3-Hydroxyoctanoyl-[acyl-carrier protein] + NADP+ <=> 3-Oxooctanoyl-[acp] + NADPH + H+ (R04536, EC 1.1.1.100). Catalysed by 3-oxoacyl-[acyl-carrier protein] reductase: A3L09_06280, A3L09_06420.
  3-Oxodecanoyl-[acp] <=> (3R)-3-Hydroxydecanoyl-[acyl-carrier protein]. (3R)-3-Hydroxydecanoyl-[acyl-carrier protein] + NADP+ <=> 3-Oxodecanoyl-[acp] + NADPH (R04534, EC 1.1.1.100). Catalysed by 3-oxoacyl-[acyl-carrier protein] reductase: A3L09_06280, A3L09_06420.
  3-Oxododecanoyl-[acp] <=> (3R)-3-Hydroxydodecanoyl-[acyl-carrier protein]. (3R)-3-Hydroxydodecanoyl-[acyl-carrier protein] + NADP+ <=> 3-Oxododecanoyl-[acp] + NADPH + H+ (R04964, EC 1.1.1.100). Catalysed by 3-oxoacyl-[acyl-carrier protein] reductase: A3L09_06280, A3L09_06420.
  3-Oxotetradecanoyl-[acp] <=> (3R)-3-Hydroxytetradecanoyl-[acyl-carrier protein]. (3R)-3-Hydroxytetradecanoyl-[acyl-carrier protein] + NADP+ <=> 3-Oxotetradecanoyl-[acp] + NADPH + H+ (R04566, EC 1.1.1.100). Catalysed by 3-oxoacyl-[acyl-carrier protein] reductase: A3L09_06280, A3L09_06420.
  3-Oxohexadecanoyl-[acp] <=> (3R)-3-Hydroxypalmitoyl-[acyl-carrier protein]. (3R)-3-Hydroxypalmitoyl-[acyl-carrier protein] + NADP+ <=> 3-Oxohexadecanoyl-[acp] + NADPH + H+ (R04543, EC 1.1.1.100). Catalysed by 3-oxoacyl-[acyl-carrier protein] reductase: A3L09_06280, A3L09_06420.
  3-Oxoacyl-[acyl-carrier protein] <=> (3R)-3-Hydroxyacyl-[acyl-carrier protein]. (3R)-3-Hydroxyacyl-[acyl-carrier protein] + NADP+ <=> 3-Oxoacyl-[acyl-carrier protein] + NADPH + H+ (R02767, EC 1.1.1.100). Catalysed by 3-oxoacyl-[acyl-carrier protein] reductase: A3L09_06280, A3L09_06420.
  3-Oxostearoyl-[acp] <=> (3R)-3-Hydroxyoctadecanoyl-[acyl-carrier protein]. 3-Oxostearoyl-[acp] + NADPH + H+ <=> (3R)-3-Hydroxyoctadecanoyl-[acyl-carrier protein] + NADP+ (R07763, EC 1.1.1.100). Catalysed by 3-oxoacyl-[acyl-carrier protein] reductase: A3L09_06280, A3L09_06420.

This pathway is Fatty acid biosynthesis - Thermococcus profundus.
KEGG pathway tprf00061
Class: Metabolism > Lipid metabolism
